Pathway: Vancomycin resistance - Desulfurivibrio alkaliphilus
KEGG pathway dak01502
Organism: Desulfurivibrio alkaliphilus (Prokaryotes > Bacteria > Thermodesulfobacteriota > Desulfurivibrio)
Genes are placed on KEGG's reference pathway by orthology. The organism may not use every step.
Class: Human Diseases > Drug resistance: antimicrobial

Vancomycin (VCM) is a glycopeptide antibiotic agent that inhibits the synthesis of peptidolgycan in the production of bacterial cell walls. It is active in most Gram-positive bacteria and acts by binding to the D-Ala-D-Ala C-terminus of pentapeptide, thus blocking the addition of subunits to the peptidoglycan backbone. The resistance to VCM was first described among enterococci in the late 1980s in Europe. Subsequently, vancomycin-resistant enteococci (VRE) have been observed in many countries. The genes encoding resistance are carried on plasmids that can tranfer themselves from cell to cell and on tranponsons that can jump from plamids to the chromosome. Up to now, at least six resistance operon types are characterized, namely VanA, VanB, VanC, VanD, VanE and VanG. The VanA and VanB operons are detected on plasmids or in the chromosome, whereas the rest are found in the chromosome. In addition, Streptomyces, which is non-pathogenic, non-glycopeptide-producing actinomycete, also shows high-level resistance to VCM. In Streptomyces, novel genes (vanK and vanJ) are characterized with no counterparts found in the resistance clusters of pathogenic bacteria. The expression of vancomycin resistance pathway is induced by the VanS-VanR two component system, and D-Ala-D-Lac or D-Ala-D-Ser dipsipeptides are formed in place of D-Ala-D-Ala dipeptide. Thus, VCM cannot bind to pentadepsipeptide[D-Lac] or pentadepsipeptide[D-Ser]. The D-Ala-D-Lac variation shows high levels of resistance to VCM, especially in VanA type, wheras the D-Ala-D-Ser variation shows low levels of resistance. The modified pepidoglycan can interact with cross-linking enzymes (PBPs), thus cell wall is successfully formed.

Genes:
* DaAHT2_1971: D-alanine/D-alanine ligase [K01921; EC 6.3.2.4]
* DaAHT2_1666: alanine racemase [K01775; EC 5.1.1.1]
* DaAHT2_1484: UDP-N-acetylmuramoylalanyl-D-glutamyl-2,6-diaminopimelate/D-alanyl-D-alanyl ligase [K01929; EC 6.3.2.10]
* DaAHT2_1483: phospho-N-acetylmuramoyl-pentapeptide-transferase [K01000; EC 2.7.8.13]
* DaAHT2_1481: UDP-N-acetylglucosamine--N-acetylmuramyl-(pentapeptide) pyrophosphoryl-undecaprenol N-acetylglucosamine transferase [K02563; EC 2.4.1.227]
